NAD salvage pathway I (PNC VI cycle) in Chlorella ohadii
Subsystem of Chlorella Ohadii GEM (fayazsoleymani/c_ohadii_GEM), a genome-scale metabolic model of Chlorella ohadii. It holds 4 reactions and 5 genes.

1. glutamine-dependent NAD(+) synthetase;NAD+ synthetase, glutamine dependent;NAD synthetase (glutamine dependent);glutamine-dependent NAD synthase (NAD-SYNTH-GLN-RXN), EC 6.3.5.1
   nicotinate adenine dinucleotide + H2O + ATP + L-glutamine => AMP + NAD+ + diphosphate + H+ + L-glutamate  (cytoplasm)
   Genes: KAI7835944.1
   KEGG R00257

2. nicotinamidase;nicotinamide amidase (NICOTINAMID-RXN), EC 3.5.1.19
   nicotinamide + H2O => ammonium + nicotinate  (cytoplasm)
   Genes: KAI7839868.1
   KEGG R01268

3. nicotinamide mononucleotide adenylyltransferase;nicotinate mononucleotide adenylyltransferase;nicotinate nucleotide adenylyltransferase;nicotinate-mononucleotide adenylyltransferase (NICONUCADENYLYLTRAN-RXN), EC 2.7.7.18
   ATP + H+ + beta-nicotinate D-ribonucleotide => diphosphate + nicotinate adenine dinucleotide  (mitochondrion)
   Genes: KAI7842113.1 or KAI7842112.1
   KEGG R03005

4. NAD pyrophosphatase;NADH pyrophosphatase (NADPYROPHOSPHAT-RXN), EC 3.6.1.22
   H2O + NAD+ => 2 H+ + AMP + beta-nicotinamide D-ribonucleotide  (mitochondrion)
   Genes: KAI7840059.1
   KEGG R00103

Genes: KAI7835944.1, KAI7839868.1, KAI7842113.1, KAI7842112.1, KAI7840059.1